Organism: Oryza sativa Japonica Group

Ligands in cell-cell communication lists:
1. Os02g0740700: listed by PlantPhoneDB; from orthologs
2. Q67VB1: listed by PlantPhoneDB; from orthologs

Receptor: Os03g0791700